Organism: Plasmodium fragile. Proteins placed by automatic annotation (unreviewed entries).

Other members. Genes: AK88_03709 (A0A0D9QIT5)

Pathway: S-adenosylmethioninamine biosynthesis (amine and polyamine biosynthesis) in Plasmodium fragile.
